CA1P biosynthesis

Organism: Phaseolus vulgaris
Source: CommonbeanCyc enzyme list, placed on PMN pathways by enzyme name (computationally predicted pathway/genome database)

Steps:
1. β-D-fructofuranose 1,6-bisphosphate => hamamelose-2^1,5-bisphosphate (RXNQT-4146)
   no enzyme is linked to this step in the database
2. hamamelose-2^1,5-bisphosphate + 2 H2O => hamamelose + 2 phosphate (RXNQT-4147)
   no enzyme is linked to this step in the database
3. hamamelose => 2-carboxy-D-arabinitol (RXNQT-4148)
   no enzyme is linked to this step in the database
4. H2O + 2-carboxy-D-arabinitol 1-phosphate => phosphate + 2-carboxy-D-arabinitol (EC 3.1.3.63; 2-CARBOXY-D-ARABINITOL-1-PHOSPHATASE-RXN)
   enzyme: 2-carboxy-D-arabinitol-1-phosphatase, encoded by Phvul.011G090600, Phvul.006G185700

Genes (2): Phvul.011G090600, Phvul.006G185700

Identifier: PWYQT-4433
Synonyms: 2-carboxy-D-arabinitol 1-phosphate biosynthesis
Pathway class: Sugar Derivative Biosynthesis

Summary (from the reference record of this pathway):
General Information: 2-carboxy-D-arabinitol 1-phosphate (CA1P) limits photosynthetic CO2 assimilation at low light because it is a potent, naturally occurring inhibitor of Rubisco (ribulose-1,5-bisphosphate carboxylase/oxygenase; see Calvin-Benson-Bassham cycle). Indeed, Rubisco is only active when an essential lysine residue within the large subunit is carbamylated with CO2 followed by coordination of Mg2+ to form a ternary complex at the catalytic site [PMID 11848907]. CA1P is a naturally occurring analogue of the transition-state of the carboxylase reaction. Its tight binding to the active site of carbamylated Rubisco inhibits the enzyme's catalytic activity [PMID 16593807]. CA1P is important in the diurnal regulation of photosynthesis, particularly during periods of low irradiance or darkness. On transition from dark to light, Rubisco activase promotes the release of CA1P from the catalytic site of Rubisco, and free CA1P is rendered noninhibitory by the action of a light-activated CA1P-phosphatase. CA1P has been shown to be synthesized in a variety of plant species including Arabidopsis thaliana [PMID 16668153] but its biosynthetic pathway has only been determined by radiotracer experiments [PMID 16669073, 11917127] and no enzymes of this biosynthetic process have been characterized.
